Proline biosynthesis in Marinimicrobium C6131

Genome GCF_026153455.1 (Gammaproteobacteria); 3 of 4 orthologous groups present.

- ProB, Glutamate 5-kinase (COG0263; EC 2.7.2.11): OOT55_RS08860 (WP_123637971.1, 375 aa)
  L-glutamate + ATP = L-glutamyl 5-phosphate + ADP
- ProA, Gamma-glutamyl phosphate reductase (COG0014; EC 1.2.1.41): OOT55_RS09605 (WP_265365660.1, 421 aa)
  L-glutamate 5-semialdehyde + phosphate + NADP(+) = L-glutamyl 5-phosphate + NADPH + H(+)
- ProC, Pyrroline-5-carboxylate reductase (COG0345; EC 1.5.1.2): OOT55_RS11860 (WP_265366080.1, 275 aa)
  (1) L-proline + NAD(+) = (S)-1-pyrroline-5-carboxylate + NADH + 2 H(+). (2) L-proline + NADP(+) = (S)-1-pyrroline-5-carboxylate + NADPH + 2 H(+)
Not found in this genome: OCDMu (COG2423)
